Isopentenyl diphosphate biosynthesis via DXP pathway in Brenneria rubrifaciens

Class: Isoprenoid biosynthesis. Proteins placed by automatic annotation (unreviewed entries).

Sub-pathway: isopentenyl diphosphate from 1-deoxy-D-xylulose 5-phosphate
Step 1 of 6: 1-deoxy-D-xylulose-5-phosphate reductoisomerase (EC 1.1.1.267). Genes: dxr (EH207_03765, A0A4P8QQG4)
  2-C-methyl-D-erythritol 4-phosphate + NADP(+) = 1-deoxy-D-xylulose 5-phosphate + NADPH + H(+) [RHEA:13717]
Step 2 of 6: 2-C-methyl-D-erythritol 4-phosphate cytidylyltransferase (EC 2.7.7.60). Genes: ispD (EH207_13490, A0A4P8QVB1)
  2-C-methyl-D-erythritol 4-phosphate + CTP + H(+) = 4-CDP-2-C-methyl-D-erythritol + diphosphate [RHEA:13429]
Step 3 of 6: 4-(cytidine 5'-diphospho)-2-C-methyl-D-erythritol kinase (EC 2.7.1.148). Genes: ispE (EH207_08700, A0A4P8QWK1)
  4-CDP-2-C-methyl-D-erythritol + ATP = 4-CDP-2-C-methyl-D-erythritol 2-phosphate + ADP + H(+) [RHEA:18437]
Step 4 of 6: 2-C-methyl-D-erythritol 2,4-cyclodiphosphate synthase (EC 4.6.1.12). Genes: ispF (EH207_13485, A0A4P8QR07)
  4-CDP-2-C-methyl-D-erythritol 2-phosphate = 2-C-methyl-D-erythritol 2,4-cyclic diphosphate + CMP [RHEA:23864]
Step 5 of 6: (E)-4-hydroxy-3-methylbut-2-enyl-diphosphate synthase (flavodoxin) (EC 1.17.7.3). Genes: ispG (EH207_12825, A0A4P8QUZ6)
  (2E)-4-hydroxy-3-methylbut-2-enyl diphosphate + oxidized [flavodoxin] + H2O + 2 H(+) = 2-C-methyl-D-erythritol 2,4-cyclic diphosphate + reduced [flavodoxin] [RHEA:43604]
Step 6 of 6: 4-hydroxy-3-methylbut-2-enyl diphosphate reductase (EC 1.17.7.4). Genes: ispH (EH207_14475, A0A4P8QVR0)
  isopentenyl diphosphate + 2 oxidized [2Fe-2S]-[ferredoxin] + H2O = (2E)-4-hydroxy-3-methylbut-2-enyl diphosphate + 2 reduced [2Fe-2S]-[ferredoxin] + 2 H(+) [RHEA:24488]
  dimethylallyl diphosphate + 2 oxidized [2Fe-2S]-[ferredoxin] + H2O = (2E)-4-hydroxy-3-methylbut-2-enyl diphosphate + 2 reduced [2Fe-2S]-[ferredoxin] + 2 H(+) [RHEA:24825]
